Organism: Aspergillus fijiensis CBS 313.89. Proteins placed by automatic annotation (unreviewed entries).

Sub-pathway: (S)-malate from isocitrate
Step 2 of 2: malate synthase (EC 2.3.3.9). Genes: BO72DRAFT_452627 (A0A8G1VTP2)
  glyoxylate + acetyl-CoA + H2O = (S)-malate + CoA + H(+) [RHEA:18181]

Pathway: glyoxylate cycle (carbohydrate metabolism) in Aspergillus fijiensis CBS 313.89.
